UMP biosynthesis via de novo pathway in Nocardioides silvaticus

Class: Pyrimidine metabolism. Proteins placed by automatic annotation (unreviewed entries).

Sub-pathway: (S)-dihydroorotate from bicarbonate
Step 1 of 3: carbamoyl-phosphate synthase (glutamine-hydrolyzing) (EC 6.3.5.5); glutaminase (EC 3.5.1.2). Genes: carA (DJ010_10230, A0A316TJ21)
  hydrogencarbonate + L-glutamine + 2 ATP + H2O = carbamoyl phosphate + L-glutamate + 2 ADP + phosphate + 2 H(+) [RHEA:18633]
  L-glutamine + H2O = L-glutamate + NH4(+) [RHEA:15889]
Step 1 of 3: carbamoyl-phosphate synthase (glutamine-hydrolyzing) (EC 6.3.5.5); carbamoyl-phosphate synthase (ammonia) (EC 6.3.4.16). Genes: carB (DJ010_10225, A0A316TTB9)
  hydrogencarbonate + L-glutamine + 2 ATP + H2O = carbamoyl phosphate + L-glutamate + 2 ADP + phosphate + 2 H(+) [RHEA:18633]
  hydrogencarbonate + NH4(+) + 2 ATP = carbamoyl phosphate + 2 ADP + phosphate + 2 H(+) [RHEA:18029]
Step 2 of 3: aspartate carbamoyltransferase (EC 2.1.3.2). Genes: pyrB (DJ010_10240, A0A316TG68)
  carbamoyl phosphate + L-aspartate = N-carbamoyl-L-aspartate + phosphate + H(+) [RHEA:20013]
Step 3 of 3: dihydroorotase (EC 3.5.2.3). Genes: pyrC (DJ010_10235, A0A316TEG0)
  (S)-dihydroorotate + H2O = N-carbamoyl-L-aspartate + H(+) [RHEA:24296]

Sub-pathway: orotate from (S)-dihydroorotate (quinone route)
Step 1 of 1: dihydroorotate dehydrogenase (quinone) (EC 1.3.5.2). Genes: pyrD (DJ010_10220, A0A316TI72)
  (S)-dihydroorotate + a quinone = orotate + a quinol [RHEA:30187]

Sub-pathway: UMP from orotate
Step 1 of 2: orotate phosphoribosyltransferase (EC 2.4.2.10). Genes: pyrE (DJ010_19705, A0A316TN81)
  orotidine 5'-phosphate + diphosphate = orotate + 5-phospho-alpha-D-ribose 1-diphosphate [RHEA:10380]
Step 2 of 2: orotidine-5'-phosphate decarboxylase (EC 4.1.1.23). Genes: pyrF (DJ010_10215, A0A316TKL8)
  orotidine 5'-phosphate + H(+) = UMP + CO2 [RHEA:11596]
